NAD(+) biosynthesis in Nitrosomonas cryotolerans ATCC 49181

Class: Cofactor biosynthesis. Proteins placed by automatic annotation (unreviewed entries).

Sub-pathway: iminoaspartate from L-aspartate (oxidase route)
Step 1 of 1: L-aspartate oxidase (EC 1.4.3.16). Genes: SAMN02743940_1920 (A0A1N6IMJ8)
  L-aspartate + O2 = iminosuccinate + H2O2 [RHEA:25876]

Sub-pathway: quinolinate from iminoaspartate
Step 1 of 1: quinolinate synthase (EC 2.5.1.72). Genes: nadA (SAMN02743940_1815, A0A1N6IH90)
  iminosuccinate + dihydroxyacetone phosphate = quinolinate + phosphate + 2 H2O + H(+) [RHEA:25888]

Sub-pathway: nicotinate D-ribonucleotide from quinolinate
Step 1 of 1: nicotinate-nucleotide diphosphorylase (carboxylating) (EC 2.4.2.19). Genes: SAMN02743940_1086 (A0A1N6H9E0)
  nicotinate beta-D-ribonucleotide + CO2 + diphosphate = quinolinate + 5-phospho-alpha-D-ribose 1-diphosphate + 2 H(+) [RHEA:12733]

Sub-pathway: deamido-NAD(+) from nicotinate D-ribonucleotide
Step 1 of 1: nicotinate-nucleotide adenylyltransferase (EC 2.7.7.18). Genes: nadD (SAMN02743940_1956, A0A1N6INZ5)
  nicotinate beta-D-ribonucleotide + ATP + H(+) = deamido-NAD(+) + diphosphate [RHEA:22860]

Sub-pathway: NAD(+) from deamido-NAD(+) (L-Gln route)
Step 1 of 1: NAD(+) synthase (glutamine-hydrolyzing) (EC 6.3.5.1). Genes: nadE (SAMN02743940_2536, A0A1N6JEG1)
  deamido-NAD(+) + L-glutamine + ATP + H2O = L-glutamate + AMP + diphosphate + NAD(+) + H(+) [RHEA:24384]
